BMP2
Organism: Equus caballus

Receptors in cell-cell communication lists:
- ACVR1: listed by ConnectomeDB2025; inferred from the human pair; PMID 28977600
- ACVR2A: listed by ConnectomeDB2025; inferred from the human pair; PMID 21702718, 9748228
- ACVR2B: listed by ConnectomeDB2025; inferred from the human pair; PMID 21702718, 9748228
- BMPR1A: listed by ConnectomeDB2025; inferred from the human pair; PMID 10692589, 10712517, 10881198, 15064755, 19735544, 19956691, 21702718, 9748228
- BMPR1B: listed by ConnectomeDB2025; inferred from the human pair; PMID 10712517, 19735544, 19956691, 21702718, 7811286, 9748228, 9872992
- BMPR2: listed by ConnectomeDB2025; inferred from the human pair; PMID 10712517, 10880444, 21702718, 7791754
- ENG: listed by ConnectomeDB2025; inferred from the human pair; PMID 9872992
- HJV: listed by ConnectomeDB2025; inferred from the human pair; PMID 18287331, 23029472
- RGMA: listed by ConnectomeDB2025; inferred from the human pair; PMID 23029472
- RGMB: listed by ConnectomeDB2025; inferred from the human pair; PMID 15671031, 23029472